Pathway: Riboflavin metabolism - Marivirga tractuosa
KEGG pathway mtt00740
Organism: Marivirga tractuosa (Prokaryotes > Bacteria > Bacteroidota > Marivirga)
Derived from the reference map by orthology, which does not show that the pathway is active here.
Class: Metabolism > Metabolism of cofactors and vitamins

Riboflavin biosynthesis, plants and bacteria, GTP => riboflavin/FMN/FAD (module M00125, partly present)
1. GTP => 2,5-Diamino-6-(5-phospho-D-ribosylamino)pyrimidin-4(3H)-one. GTP + 4 H2O <=> Formate + 2,5-Diamino-6-(5-phospho-D-ribosylamino)pyrimidin-4(3H)-one + 2 Orthophosphate (R00425, EC 3.5.4.25). Catalysed by 3,4-dihydroxy 2-butanone 4-phosphate synthase / GTP cyclohydrolase II: Ftrac_0930.
2. 2,5-Diamino-6-(5-phospho-D-ribosylamino)pyrimidin-4(3H)-one => 5-Amino-6-(5'-phosphoribosylamino)uracil. 2,5-Diamino-6-(5-phospho-D-ribosylamino)pyrimidin-4(3H)-one + H2O <=> 5-Amino-6-(5'-phosphoribosylamino)uracil + Ammonia (R03459, EC 3.5.4.26). Catalysed by diaminohydroxyphosphoribosylaminopyrimidine deaminase / 5-amino-6-(5-phosphoribosylamino)uracil reductase: Ftrac_1492.
3. 5-Amino-6-(5'-phosphoribosylamino)uracil => 5-Amino-6-(5'-phospho-D-ribitylamino)uracil. 5-Amino-6-(5'-phospho-D-ribitylamino)uracil + NADP+ <=> 5-Amino-6-(5'-phosphoribosylamino)uracil + NADPH + H+ (R03458, EC 1.1.1.193). Catalysed by diaminohydroxyphosphoribosylaminopyrimidine deaminase / 5-amino-6-(5-phosphoribosylamino)uracil reductase: Ftrac_1492.
4. 5-Amino-6-(5'-phospho-D-ribitylamino)uracil => 5-Amino-6-(1-D-ribitylamino)uracil. Reaction R07280. No gene is listed for this step.
5. New starting compound: D-Ribulose 5-phosphate => L-3,4-Dihydroxybutan-2-one 4-phosphate. D-Ribulose 5-phosphate <=> L-3,4-Dihydroxybutan-2-one 4-phosphate + Formate (R07281, EC 4.1.99.12). Catalysed by 3,4-dihydroxy 2-butanone 4-phosphate synthase / GTP cyclohydrolase II: Ftrac_0930.
6. 5-Amino-6-(1-D-ribitylamino)uracil + L-3,4-Dihydroxybutan-2-one 4-phosphate => 6,7-Dimethyl-8-(D-ribityl)lumazine. 5-Amino-6-(1-D-ribitylamino)uracil + L-3,4-Dihydroxybutan-2-one 4-phosphate <=> 6,7-Dimethyl-8-(D-ribityl)lumazine + 2 H2O + Orthophosphate (R04457, EC 2.5.1.78). Catalysed by 6,7-dimethyl-8-ribityllumazine synthase: Ftrac_2508.
7. 6,7-Dimethyl-8-(D-ribityl)lumazine => Riboflavin. 2 6,7-Dimethyl-8-(D-ribityl)lumazine <=> Riboflavin + 5-Amino-6-(1-D-ribitylamino)uracil (R00066, EC 2.5.1.9). Catalysed by riboflavin synthase: Ftrac_1487.
8. Riboflavin => FMN. ATP + Riboflavin <=> ADP + FMN (R00549, EC 2.7.1.26). Catalysed by riboflavin kinase / FMN adenylyltransferase: Ftrac_0781.
9. FMN => FAD. ATP + FMN <=> Diphosphate + FAD (R00161, EC 2.7.7.2). Catalysed by riboflavin kinase / FMN adenylyltransferase: Ftrac_0781.

Further reactions
  Dimethylallyl diphosphate => Dimethylallyl phosphate. Dimethylallyl diphosphate + H2O <=> Dimethylallyl phosphate + Orthophosphate (R12896, EC 3.6.1.-). Catalysed by ADP-ribose diphosphatase: Ftrac_0076.
